MapMan bin: RNA processing > RNA modification > thiolation
Species: Daucus carota
Database: MapMan bin assignment (PLAZA 5.0)
Identifier: 16.5.5
Parent bin: RNA processing > RNA modification
Child terms with annotated genes: RNA processing > RNA modification > thiolation > CTU1-URM1 pathway (5)

RNA processing > RNA modification > thiolation > CTU1-URM1 pathway (5):
DCAR_009061, DCAR_016653, DCAR_016752, DCAR_016837, DCAR_019919
